A KEGG organism pathway
Organism: Ictalurus furcatus (blue catfish) (Eukaryotes > Animals > Fishes > Siluriformes)
Derived from the reference map by orthology, which does not show that the pathway is active here.

[Reaction sequence 1 (genes listed for only part of it)]
1) L-Histidine => Urocanate. L-Histidine <=> Urocanate + Ammonia (R01168, EC 4.3.1.3). Catalysed by histidine ammonia-lyase: hal (128617893), 128623634.
2) Urocanate => 4-Imidazolone-5-propanoate. 4-Imidazolone-5-propanoate <=> Urocanate + H2O (R02914, EC 4.2.1.49). Catalysed by urocanate hydratase: uroc1 (128614868).
3) 4-Imidazolone-5-propanoate => N-Formimino-L-glutamate. 4-Imidazolone-5-propanoate + H2O <=> N-Formimino-L-glutamate (R02288, EC 3.5.2.7). Catalysed by imidazolonepropionase: amdhd1 (128609951).
4) N-Formimino-L-glutamate => N-Formyl-L-glutamate. Reaction R02286. No gene is listed for this step.
5) N-Formyl-L-glutamate => L-Glutamate. Reaction R00525. No gene is listed for this step.
- Alternative to steps 4-5: N-Formimino-L-glutamate <=> L-Glutamate. 5-Formiminotetrahydrofolate + L-Glutamate <=> Tetrahydrofolate + N-Formimino-L-glutamate (R02287, EC 2.1.2.5). Catalysed by glutamate formiminotransferase / formiminotetrahydrofolate cyclodeaminase: ftcd (128603008).

[Further reactions]
- Imidazole-4-acetaldehyde => Imidazole-4-acetate. Imidazole-4-acetaldehyde + NAD+ + H2O <=> Imidazole-4-acetate + NADH + H+ (R04065, EC 1.2.1.3). Catalysed by aldehyde dehydrogenase (NAD+): 128598997, aldh16a1 (128604469), aldh3a1 (128621344), aldh3a2a (128621345), aldh3a2b (128622288); aldehyde dehydrogenase family 9 member A1: aldh9a1a.1 (128607960), aldh9a1b (128609742); aldehyde dehydrogenase family 7 member A1: aldh7a1 (128620112).
- N-Formyl-L-aspartate => L-Aspartate. N-Formyl-L-aspartate + H2O <=> Formate + L-Aspartate (R00526, EC 3.5.1.15). Catalysed by aspartoacylase: aspa (128603356).
- Carnosine => L-Histidine. Carnosine + H2O <=> beta-Alanine + L-Histidine (R01166, EC 3.4.13.18). Catalysed by cytosolic nonspecific dipeptidase: cndp2 (128600542).
- L-Histidine => Histamine. L-Histidine <=> Histamine + CO2 (R01167, EC 4.1.1.22). Catalysed by histidine decarboxylase: hdc (128607138).
- Histamine => Imidazole-4-acetaldehyde. Histamine + Oxygen + H2O <=> Imidazole-4-acetaldehyde + Ammonia + Hydrogen peroxide (R02150, EC 1.4.3.22). Catalysed by diamine oxidase: aoc1 (128614235).
- Histamine => N-Methylhistamine. S-Adenosyl-L-methionine + Histamine <=> S-Adenosyl-L-homocysteine + N-Methylhistamine (R02155, EC 2.1.1.8). Catalysed by histamine N-methyltransferase: hnmt (128608440), 128620641.
- N-Methylhistamine => Methylimidazole acetaldehyde. N-Methylhistamine + H2O + Oxygen <=> Methylimidazole acetaldehyde + Ammonia + Hydrogen peroxide (R04674, EC 1.4.3.22, 1.4.3.4). Catalysed by monoamine oxidase: maoa (128608779), 128620467, 128620469; diamine oxidase: aoc1.
- Methylimidazole acetaldehyde => Methylimidazoleacetic acid. Methylimidazole acetaldehyde + NAD+ + H2O <=> Methylimidazoleacetic acid + NADH + H+ (R04996, EC 1.2.1.5). Catalysed by aldehyde dehydrogenase (NAD(P)+): aldh3b1 (128622276).
- Carnosine => beta-Alanyl-N(pi)-methyl-L-histidine. S-Adenosyl-L-methionine + Carnosine <=> S-Adenosyl-L-homocysteine + beta-Alanyl-N(pi)-methyl-L-histidine (R02144, EC 2.1.1.22). Catalysed by carnosine N-methyltransferase: carnmt1 (128599115).

This pathway is Histidine metabolism - Ictalurus furcatus (blue catfish).
KEGG pathway ifu00340
Class: Metabolism > Amino acid metabolism

[Modules complete in this genome]
- Histidine degradation, histidine => N-formiminoglutamate => glutamate (M00045)
